AMP biosynthesis via de novo pathway in Tyto alba

Class: Purine metabolism. Proteins placed by automatic annotation (unreviewed entries).

Sub-pathway: AMP from IMP
Step 2 of 2: adenylosuccinate lyase (EC 4.3.2.2). Genes: N341_10281 (A0A093FGX7)
  N(6)-(1,2-dicarboxyethyl)-AMP = fumarate + AMP [RHEA:16853]
  (2S)-2-[5-amino-1-(5-phospho-beta-D-ribosyl)imidazole-4-carboxamido]succinate = 5-amino-1-(5-phospho-beta-D-ribosyl)imidazole-4-carboxamide + fumarate [RHEA:23920]
